UDP-N-acetyl-alpha-D-glucosamine biosynthesis in Ureibacillus acetophenoni

Class: Nucleotide-sugar biosynthesis. Proteins placed by automatic annotation (unreviewed entries).

Sub-pathway: UDP-N-acetyl-alpha-D-glucosamine from N-acetyl-alpha-D-glucosamine 1-phosphate
Step 1 of 1: UDP-N-acetylglucosamine diphosphorylase (EC 2.7.7.23); glucosamine-1-phosphate N-acetyltransferase (EC 2.3.1.157). Genes: glmU (SAMN05877842_12325, A0A285UVJ0)
  N-acetyl-alpha-D-glucosamine 1-phosphate + UTP + H(+) = UDP-N-acetyl-alpha-D-glucosamine + diphosphate [RHEA:13509]
  alpha-D-glucosamine 1-phosphate + acetyl-CoA = N-acetyl-alpha-D-glucosamine 1-phosphate + CoA + H(+) [RHEA:13725]
